Organism: Kushneria indalinina DSM 14324. Proteins placed by automatic annotation (unreviewed entries).

Sub-pathway: N(2)-acetyl-L-ornithine from L-glutamate
Step 1 of 4: amino-acid N-acetyltransferase (EC 2.3.1.1). Genes: argA (C8D72_0206, A0A3D9DZ82)
  L-glutamate + acetyl-CoA = N-acetyl-L-glutamate + CoA + H(+) [RHEA:24292]
Step 1 of 4: amino-acid N-acetyltransferase (EC 2.3.1.1); glutamate N-acetyltransferase (EC 2.3.1.35). Genes: argJ (C8D72_1196, A0A3D9E0E2)
  L-glutamate + acetyl-CoA = N-acetyl-L-glutamate + CoA + H(+) [RHEA:24292]
  N(2)-acetyl-L-ornithine + L-glutamate = N-acetyl-L-glutamate + L-ornithine [RHEA:15349]
Step 2 of 4: acetylglutamate kinase (EC 2.7.2.8). Genes: argB (C8D72_2410, A0A3D9DUJ5)
  N-acetyl-L-glutamate + ATP = N-acetyl-L-glutamyl 5-phosphate + ADP [RHEA:14629]
Step 3 of 4: N-acetyl-gamma-glutamyl-phosphate reductase (EC 1.2.1.38). Genes: argC (C8D72_2519, A0A3D9DTZ4)
  N-acetyl-L-glutamate 5-semialdehyde + phosphate + NADP(+) = N-acetyl-L-glutamyl 5-phosphate + NADPH + H(+) [RHEA:21588]
Step 4 of 4: acetylornithine transaminase (EC 2.6.1.11). Genes: argD (C8D72_0031, A0A3D9DX82)
  N(2)-acetyl-L-ornithine + 2-oxoglutarate = N-acetyl-L-glutamate 5-semialdehyde + L-glutamate [RHEA:18049]

Sub-pathway: carbamoyl phosphate from bicarbonate
Step 1 of 1: carbamoyl-phosphate synthase (glutamine-hydrolyzing) (EC 6.3.5.5). Genes: carA (C8D72_3347, A0A3D9DSR5)
  hydrogencarbonate + L-glutamine + 2 ATP + H2O = carbamoyl phosphate + L-glutamate + 2 ADP + phosphate + 2 H(+) [RHEA:18633]
  L-glutamine + H2O = L-glutamate + NH4(+) [RHEA:15889]
Step 1 of 1: carbamoyl-phosphate synthase (glutamine-hydrolyzing) (EC 6.3.5.5); carbamoyl-phosphate synthase (ammonia) (EC 6.3.4.16). Genes: carB (C8D72_3348, A0A3D9DRU6)
  hydrogencarbonate + L-glutamine + 2 ATP + H2O = carbamoyl phosphate + L-glutamate + 2 ADP + phosphate + 2 H(+) [RHEA:18633]
  hydrogencarbonate + NH4(+) + 2 ATP = carbamoyl phosphate + 2 ADP + phosphate + 2 H(+) [RHEA:18029]

Sub-pathway: L-arginine from L-ornithine and carbamoyl phosphate
Step 2 of 3: argininosuccinate synthase (EC 6.3.4.5). Genes: argG (C8D72_0111, A0A3D9DXF7)
  L-citrulline + L-aspartate + ATP = 2-(N(omega)-L-arginino)succinate + AMP + diphosphate + H(+) [RHEA:10932]
Step 3 of 3: argininosuccinate lyase (EC 4.3.2.1). Genes: argH (C8D72_2990, A0A3D9DS93)
  2-(N(omega)-L-arginino)succinate = fumarate + L-arginine [RHEA:24020]

Pathway: L-arginine biosynthesis (amino-acid biosynthesis) in Kushneria indalinina DSM 14324.
